Monobactam biosynthesis - Entomomonas moraniae
KEGG pathway emo00261
Organism: Entomomonas moraniae (Prokaryotes > Bacteria > other Gammaproteobacteria > Entomomonas)
Genes are placed on KEGG's reference pathway by orthology. The organism may not use every step.
Class: Metabolism > Biosynthesis of other secondary metabolites

Monobactams are beta-lactam antibiotics containing a monocyclic beta-lactam nucleus, which is structurally different from penicillin and cephalosporin core structures with another fused ring. This diagram shows biosynthesis of nocardicin A, a naturally occurring monobactam, via the pentapeptide formed by condensation of L-4-hydroxyphenylglycine (L-pHPG), L-arginine and L-serine. Other naturally occurring monobactams are also shown but the biosynthetic pathway is not yet fully characterized. Sulfazecin and other 3-aminomonobactamic acid derivatives are derived from serine or threonine, and tabtoxinine-beta-lactam is a phytotoxin. Aztreonam, a synthetic monobactam originally isolated as SQ 26,180 from Chromobacterium violaceum, is the first clinically used monobactam.

## Reactions
L-Aspartate => 4-Phospho-L-aspartate. ATP + L-Aspartate <=> ADP + 4-Phospho-L-aspartate (R00480, EC 2.7.2.4). Catalysed by aspartate kinase: DM558_06590.
Sulfate => Adenylyl sulfate. ATP + Sulfate <=> Diphosphate + Adenylyl sulfate (R00529, EC 2.7.7.4). Catalysed by bifunctional enzyme CysN/CysC: cysN (DM558_11390); sulfate adenylyltransferase subunit 2: cysD (DM558_11395).
Pyruvate + L-Aspartate 4-semialdehyde => (2S,4S)-4-Hydroxy-2,3,4,5-tetrahydrodipicolinate. L-Aspartate 4-semialdehyde + Pyruvate <=> (2S,4S)-4-Hydroxy-2,3,4,5-tetrahydrodipicolinate + H2O (R10147, EC 4.3.3.7). Catalysed by 4-hydroxy-tetrahydrodipicolinate synthase: DM558_03670, DM558_15295.
(2S,4S)-4-Hydroxy-2,3,4,5-tetrahydrodipicolinate => 2,3,4,5-Tetrahydrodipicolinate. 2,3,4,5-Tetrahydrodipicolinate + NAD+ + H2O <=> (2S,4S)-4-Hydroxy-2,3,4,5-tetrahydrodipicolinate + NADH + H+ (R04198, EC 1.17.1.8). Catalysed by 4-hydroxy-tetrahydrodipicolinate reductase: DM558_13115.
(2S,4S)-4-Hydroxy-2,3,4,5-tetrahydrodipicolinate => 2,3,4,5-Tetrahydrodipicolinate. 2,3,4,5-Tetrahydrodipicolinate + NADP+ + H2O <=> (2S,4S)-4-Hydroxy-2,3,4,5-tetrahydrodipicolinate + NADPH + H+ (R04199, EC 1.17.1.8). Catalysed by 4-hydroxy-tetrahydrodipicolinate reductase: DM558_13115.
(S)-4-Hydroxymandelate => 4-Hydroxyphenylglyoxylate. (S)-4-Hydroxymandelate + Oxygen <=> 4-Hydroxyphenylglyoxylate + Hydrogen peroxide (R06633, EC 1.1.3.46). Catalysed by 4-hydroxymandelate oxidase: DM558_00105.

## Other genes on the map
asd (DM558_05560): aspartate-semialdehyde dehydrogenase [K00133; EC 1.2.1.11]
